D-alanine biosynthesis in Azospirillum ramasamyi

Class: Amino-acid biosynthesis. Proteins placed by automatic annotation (unreviewed entries).

Sub-pathway: D-alanine from L-alanine
Step 1 of 1: alanine racemase (EC 5.1.1.1). Genes: alr (DM194_24990, A0A2U9SGM5)
  L-alanine = D-alanine [RHEA:20249]
